# Selenocompound metabolism - Priestia koreensis
KEGG pathway pks00450
Organism: Priestia koreensis (Prokaryotes > Bacteria > Bacilli > Priestia)
The steps and any description are KEGG's general ones. This genome's genes are matched to them by orthology.
Class: Metabolism > Metabolism of other amino acids

Reactions:
* L-Selenocysteine => L-Alanine + Hydrogen selenide. L-Selenocysteine + Reduced acceptor <=> Hydrogen selenide + L-Alanine + Acceptor (R03599, EC 4.4.1.16). Catalysed by cysteine desulfurase / selenocysteine lyase: IE339_21610.
* Selenate => Adenylyl selenate. ATP + Selenate <=> Diphosphate + Adenylyl selenate (R04929, EC 2.7.7.4). Catalysed by sulfate adenylyltransferase: sat (IE339_21265).
* L-Selenocysteine => L-Selenocystathionine. O-Phosphorylhomoserine + L-Selenocysteine <=> L-Selenocystathionine + Orthophosphate (R04944, EC 2.5.1.48). Catalysed by cystathionine gamma-synthase: IE339_05920.
* L-Selenocystathionine => Selenohomocysteine. L-Selenocystathionine + H2O <=> Selenohomocysteine + Ammonia + Pyruvate (R04941, EC 4.4.1.13). Catalysed by cysteine-S-conjugate beta-lyase: IE339_05925; cysteine-S-conjugate beta-lyase: IE339_21375.
* Selenohomocysteine => L-Selenomethionine. Selenohomocysteine + 5-Methyltetrahydropteroyltri-L-glutamate <=> L-Selenomethionine + Tetrahydropteroyltri-L-glutamate (R09365, EC 2.1.1.13). Catalysed by 5-methyltetrahydrofolate--homocysteine methyltransferase: metH (IE339_05230); methionine synthase / methylenetetrahydrofolate reductase (NADH): IE339_05235.
* L-Selenomethionine => Methaneselenol. L-Selenomethionine + H2O <=> Methaneselenol + Ammonia + 2-Oxobutanoate (R04770, EC 4.4.1.11). Catalysed by methionine-gamma-lyase: megL (IE339_02265).
* L-Selenomethionine => Selenomethionyl-tRNA(Met). ATP + L-Selenomethionine + tRNA(Met) <=> AMP + Diphosphate + Selenomethionyl-tRNA(Met) (R04773, EC 6.1.1.10). Catalysed by methionyl-tRNA synthetase: metG (IE339_00280), IE339_12935.
* L-Selenocysteine => L-Selenocystathionine. O-Succinyl-L-homoserine + L-Selenocysteine <=> L-Selenocystathionine + Succinate (R04946, EC 2.5.1.48). Catalysed by cystathionine gamma-synthase: IE339_05920.
* Selenite => Hydrogen selenide. Hydrogen selenide + 3 NADP+ + 3 H2O <=> Selenite + 3 NADPH + 5 H+ (R03596, EC 1.8.1.9). Catalysed by thioredoxin reductase (NADPH): trxB (IE339_21970).
* Methylselenic acid => Methaneselenol. 2 NADPH + 2 H+ + Methylselenic acid <=> 2 NADP+ + 2 H2O + Methaneselenol (R09372, EC 1.8.1.9). Catalysed by thioredoxin reductase (NADPH): trxB.
